S-adenosyl-L-methionine biosynthesis in Actinidia rufa

Class: Amino-acid biosynthesis. Proteins placed by automatic annotation (unreviewed entries).

Sub-pathway: S-adenosyl-L-methionine from L-methionine
Step 1 of 1: methionine adenosyltransferase (EC 2.5.1.6). Genes: Acr_00g0097820 (A0A7J0E1G9), Acr_03g0007680 (A0A7J0EBW5), Acr_06g0010410 (A0A7J0ERJ4), Acr_08g0017050 (A0A7J0F514), Acr_15g0009870 (A0A7J0FUK0), Acr_17g0000450 (A0A7J0G0M8), Acr_19g0002030 (A0A7J0G8Y3), Acr_20g0009320 (A0A7J0GE99), Acr_20g0009230 (A0A7J0GEC9), Acr_28g0000610 (A0A7J0H8E9), Acr_29g0008170 (A0A7J0HFB2)
  L-methionine + ATP + H2O = S-adenosyl-L-methionine + phosphate + diphosphate [RHEA:21080]
